Organism: Paenibacillus antarcticus. Proteins placed by automatic annotation (unreviewed entries).

Sub-pathway: L-tryptophan from chorismate
Step 1 of 5: anthranilate synthase (EC 4.1.3.27). Genes: trpE (PBAT_09620, A0A168PMG3)
  chorismate + L-glutamine = anthranilate + pyruvate + L-glutamate + H(+) [RHEA:21732]
Step 2 of 5: anthranilate phosphoribosyltransferase (EC 2.4.2.18). Genes: trpD (PBAT_09615, A0A168PR64)
  N-(5-phospho-beta-D-ribosyl)anthranilate + diphosphate = 5-phospho-alpha-D-ribose 1-diphosphate + anthranilate [RHEA:11768]
Step 3 of 5: phosphoribosylanthranilate isomerase (EC 5.3.1.24). Genes: trpF (PBAT_09605, A0A168PMD7)
  N-(5-phospho-beta-D-ribosyl)anthranilate = 1-(2-carboxyphenylamino)-1-deoxy-D-ribulose 5-phosphate [RHEA:21540]
Step 4 of 5: indole-3-glycerol-phosphate synthase (EC 4.1.1.48). Genes: trpC (PBAT_09610, A0A168PMF0)
  1-(2-carboxyphenylamino)-1-deoxy-D-ribulose 5-phosphate + H(+) = (1S,2R)-1-C-(indol-3-yl)glycerol 3-phosphate + CO2 + H2O [RHEA:23476]
Step 5 of 5: tryptophan synthase (EC 4.2.1.20). Genes: trpA (PBAT_09595, A0A168PMB2), trpB (PBAT_09600, A0A168PMB9)
  (1S,2R)-1-C-(indol-3-yl)glycerol 3-phosphate + L-serine = D-glyceraldehyde 3-phosphate + L-tryptophan + H2O [RHEA:10532]

Pathway: L-tryptophan biosynthesis (amino-acid biosynthesis) in Paenibacillus antarcticus.
